Tetrahydrofolate biosynthesis in Azospirillum palustre

Class: Cofactor biosynthesis. Proteins placed by automatic annotation (unreviewed entries).

Sub-pathway: 7,8-dihydrofolate from 2-amino-4-hydroxy-6-hydroxymethyl-7,8-dihydropteridine diphosphate and 4-aminobenzoate
Step 2 of 2: tetrahydrofolate synthase (EC 6.3.2.17). Genes: CRT60_34045 (A0A2B8BAL8)
  (6S)-5,6,7,8-tetrahydrofolyl-(gamma-L-Glu)(n) + L-glutamate + ATP = (6S)-5,6,7,8-tetrahydrofolyl-(gamma-L-Glu)(n+1) + ADP + phosphate + H(+) [RHEA:10580]

Sub-pathway: 5,6,7,8-tetrahydrofolate from 7,8-dihydrofolate
Step 1 of 1: dihydrofolate reductase (EC 1.5.1.3). Genes: CRT60_34710 (A0A2B8BAR8)
  (6S)-5,6,7,8-tetrahydrofolate + NADP(+) = 7,8-dihydrofolate + NADPH + H(+) [RHEA:15009]

Not placed at a step:
Other members. Genes: folK (CRT60_16310, A0A2B8BGY6)
